Dimethylallyl diphosphate biosynthesis in Photorhabdus luminescens

Class: Isoprenoid biosynthesis. Proteins placed by automatic annotation (unreviewed entries).

Sub-pathway: dimethylallyl diphosphate from (2E)-4-hydroxy-3-methylbutenyl diphosphate
Step 1 of 1: 4-hydroxy-3-methylbut-2-enyl diphosphate reductase (EC 1.17.7.4). Genes: ispH (SAMN02982990_02548, A0A1G5QXC6)
  isopentenyl diphosphate + 2 oxidized [2Fe-2S]-[ferredoxin] + H2O = (2E)-4-hydroxy-3-methylbut-2-enyl diphosphate + 2 reduced [2Fe-2S]-[ferredoxin] + 2 H(+) [RHEA:24488]
  dimethylallyl diphosphate + 2 oxidized [2Fe-2S]-[ferredoxin] + H2O = (2E)-4-hydroxy-3-methylbut-2-enyl diphosphate + 2 reduced [2Fe-2S]-[ferredoxin] + 2 H(+) [RHEA:24825]

Sub-pathway: dimethylallyl diphosphate from isopentenyl diphosphate
Step 1 of 1: isopentenyl-diphosphate Delta-isomerase (EC 5.3.3.2). Genes: idi (SAMN02982990_01922, A0A1G5QLM1)
  isopentenyl diphosphate = dimethylallyl diphosphate [RHEA:23284]
